LPS lipid A biosynthesis in Mucilaginibacter yixingensis

Class: Bacterial outer membrane biogenesis. Proteins placed by automatic annotation (unreviewed entries).

Member: UDP-3-O-(3-hydroxymyristoyl)glucosamine N-acyltransferase (EC 2.3.1.191). Genes: lpxD (C8P68_102626, A0A2T5JDG0)
  a UDP-3-O-[(3R)-3-hydroxyacyl]-alpha-D-glucosamine + a (3R)-hydroxyacyl-[ACP] = a UDP-2-N,3-O-bis[(3R)-3-hydroxyacyl]-alpha-D-glucosamine + holo-[ACP] + H(+) [RHEA:53836]
